Organism: Spirodela polyrhiza
Source: MapMan bin assignment (MapMan store resource 545)

Genes assigned to this bin (2):
- spipo15g0030700
- spipo7g0040400

MapMan bin: Lipid metabolism > fatty acid metabolism > acetyl-CoA generation > plastidial pyruvate dehydrogenase complex > dihydrolipoamide acetyltransferase component E2
Identifier: 5.1.2.2.2
Parent bin: Lipid metabolism > fatty acid metabolism > acetyl-CoA generation > plastidial pyruvate dehydrogenase complex
